Pyruvate oxidation in Mucilaginibacter gotjawali SA3-7

Genome GCF_002355435.1 (Bacteroidota); 9 of 10 orthologous groups present.

- AcoB, Pyruvate/2-oxoglutarate/acetoin dehydrogenase complex, dehydrogenase (E1) component, beta subunit (COG0022; EC 1.2.4.1): MgSA37_RS01555 (WP_096349524.1, 658 aa), MgSA37_RS02180 (WP_096349636.1, 327 aa), MgSA37_RS11050 (WP_096351926.1, 810 aa)
  N(6)-[(R)-lipoyl]-L-lysyl-[protein] + pyruvate + H(+) = N(6)-[(R)-S(8)-acetyldihydrolipoyl]-L-lysyl-[protein] + CO2
- AceF, Pyruvate/2-oxoglutarate dehydrogenase complex, dihydrolipoamide acyltransferase (E2) component (COG0508; EC 2.3.1.12): MgSA37_RS14510 (WP_096352884.1, 570 aa), MgSA37_RS22195 (WP_096355125.1, 525 aa), MgSA37_RS27005 (WP_096356832.1, 563 aa)
  N(6)-[(R)-dihydrolipoyl]-L-lysyl-[protein] + acetyl-CoA = N(6)-[(R)-S(8)-acetyldihydrolipoyl]-L-lysyl-[protein] + CoA
- PorA, Pyruvate:ferredoxin oxidoreductase or related 2-oxoacid:ferredoxin oxidoreductase, alpha subunit (COG0674; EC 1.2.7.1): MgSA37_RS06620 (WP_096350607.1, 608 aa), MgSA37_RS24715 (WP_096356016.1, 1190 aa)
  2 oxidized [2Fe-2S]-[ferredoxin] + pyruvate + CoA = 2 reduced [2Fe-2S]-[ferredoxin] + acetyl-CoA + CO2 + H(+)
- PorB, Pyruvate:ferredoxin oxidoreductase or related 2-oxoacid:ferredoxin oxidoreductase, beta subunit (COG1013; EC 1.2.7.1): MgSA37_RS06625 (WP_096350609.1, 350 aa), MgSA37_RS24715 (WP_096356016.1, 1190 aa)
  2 oxidized [2Fe-2S]-[ferredoxin] + pyruvate + CoA = 2 reduced [2Fe-2S]-[ferredoxin] + acetyl-CoA + CO2 + H(+)
- PorG, Pyruvate:ferredoxin oxidoreductase or related 2-oxoacid:ferredoxin oxidoreductase, gamma subunit (COG1014; EC 1.2.7.1): MgSA37_RS06620 (WP_096350607.1, 608 aa), MgSA37_RS24715 (WP_096356016.1, 1190 aa)
  2 oxidized [2Fe-2S]-[ferredoxin] + pyruvate + CoA = 2 reduced [2Fe-2S]-[ferredoxin] + acetyl-CoA + CO2 + H(+)
- AcoA, TPP-dependent pyruvate or acetoin dehydrogenase subunit alpha (COG1071; EC 1.2.4.1): MgSA37_RS01555 (WP_096349524.1, 658 aa), MgSA37_RS11050 (WP_096351926.1, 810 aa), MgSA37_RS27010 (WP_096356834.1, 331 aa)
  N(6)-[(R)-lipoyl]-L-lysyl-[protein] + pyruvate + H(+) = N(6)-[(R)-S(8)-acetyldihydrolipoyl]-L-lysyl-[protein] + CO2
- PorD, Pyruvate:ferredoxin oxidoreductase or related 2-oxoacid:ferredoxin oxidoreductase, delta subunit (COG1144; EC 1.2.7.1): MgSA37_RS24720 (WP_096356018.1, 538 aa)
  2 oxidized [2Fe-2S]-[ferredoxin] + pyruvate + CoA = 2 reduced [2Fe-2S]-[ferredoxin] + acetyl-CoA + CO2 + H(+)
- PflD, Pyruvate-formate lyase (COG1882; EC 2.3.1.54): MgSA37_RS11785 (WP_096352134.1, 744 aa)
  formate + acetyl-CoA = pyruvate + CoA
- PDC1, TPP-dependent 2-oxoacid decarboxylase, includes indolepyruvate decarboxylase (COG3961; EC 4.1.1.1): MgSA37_RS26485 (WP_096356648.1, 573 aa)
  a 2-oxocarboxylate + H(+) = an aldehyde + CO2
Not found in this genome: AceE (COG2609)
